# UPF1
Organism: Homo sapiens
Evidence: text mining, prediction, high-throughput screens or automatic expansion of pathway diagrams; not curated as such by hand
Identifier: Q92900
Protein name: Regulator of nonsense transcripts 1

Text-mined or predicted regulation:
ZNF268 (Zinc finger protein 268) induces transcription of UPF1 [ExTRI; PMID 18774934]
Transcription factors without a cited paper, each regulates transcription of UPF1: BHLHE40, CTCFL, ESR2, ETV1, FOXP2, KDM5B, NR2F1, PAX5, SNAI2, SREBF2, THAP1, ZNF644 [ReMap, DoRothEA confidence D]; CEBPA, TFAP2C [HOCOMOCO, PAZAR, DoRothEA confidence C]; CTCF, EGR1, ESR1, ETS1, FOXA1, FOXP1, HNF4A [PAZAR, DoRothEA confidence D]; E2F4 [ARACNe-GTEx, PAZAR, DoRothEA confidence D]; TCF3 [ARACNe-GTEx, ReMap, DoRothEA confidence C]
Phosphorylation at Ser1084 by UPF1 [Reactome; PMID 21145460]
Phosphorylation at Ser1089 by UPF1 [Reactome; PMID 21145460]
Phosphorylation at Ser1107 by UPF1 [Reactome; PMID 21145460]
Phosphorylation at Ser1127 by UPF1 [Reactome; PMID 21145460]